# Lipid metabolism > fatty acid biosynthesis > plastidial fatty acid synthase (ptFAS) system > hydroxyacyl-ACP dehydratase (ptHD)

Organism: Tripterygium wilfordii
Source: MapMan bin assignment (PLAZA 5.0)

Genes assigned to this bin (3):
- TWI14G0589
- TWI14G0727
- TWI23G0665

Identifier: 5.1.4.3
Parent bin: Lipid metabolism > fatty acid biosynthesis > plastidial fatty acid synthase (ptFAS) system
